# Propanoate metabolism - Brucella suis 1330
KEGG pathway bms00640
Organism: Brucella suis 1330 (Prokaryotes > Bacteria > Alphaproteobacteria > Brucella)
Projected from a reference pathway through KEGG orthologs, so not all of it need apply to this organism.
Class: Metabolism > Carbohydrate metabolism

## Propanoyl-CoA metabolism, propanoyl-CoA => succinyl-CoA (module M00741, partly present)
(1) Propanoyl-CoA => (S)-Methylmalonyl-CoA. ATP + Propanoyl-CoA + HCO3- <=> ADP + Orthophosphate + (S)-Methylmalonyl-CoA (R01859, EC 6.4.1.3). Catalysed by propionyl-CoA carboxylase alpha subunit: pccA (BR1189).
(2) (S)-Methylmalonyl-CoA <=> (R)-Methylmalonyl-CoA. (R)-Methylmalonyl-CoA <=> (S)-Methylmalonyl-CoA (R02765, EC 5.1.99.1). Catalysed by methylmalonyl-CoA/ethylmalonyl-CoA epimerase: BR0818.
(3) (R)-Methylmalonyl-CoA <=> Succinyl-CoA (R00833, EC 5.4.99.2). Catalysed by methylmalonyl-CoA mutase: bhbA (BR1190).

## Further reactions
* Propanoyl-CoA <=> Propenoyl-CoA. Electron-transferring flavoprotein + Propanoyl-CoA <=> Reduced electron-transferring flavoprotein + Propenoyl-CoA (R04432, EC 1.3.8.1). Catalysed by butyryl-CoA dehydrogenase: BRA0447.
* Propenoyl-CoA <=> 3-Hydroxypropionyl-CoA. 3-Hydroxypropionyl-CoA <=> Propenoyl-CoA + H2O (R03045, EC 4.2.1.17). Catalysed by enoyl-CoA hydratase: BR2184, BRA0222, BRA1087; 3-hydroxyacyl-CoA dehydrogenase / enoyl-CoA hydratase / 3-hydroxybutyryl-CoA epimerase: fadB (BRA0793).
* 3-Oxopropanoate => Acetyl-CoA. 3-Oxopropanoate + CoA + NAD+ <=> Acetyl-CoA + CO2 + NADH + H+ (R00705, EC 1.2.1.18, 1.2.1.27). Catalysed by malonate-semialdehyde dehydrogenase (acetylating) / methylmalonate-semialdehyde dehydrogenase: mmsA (BR1832).
* 3-Oxopropanoate => Acetyl-CoA. 3-Oxopropanoate + CoA + NADP+ <=> Acetyl-CoA + CO2 + NADPH + H+ (R00706, EC 1.2.1.18). Catalysed by malonate-semialdehyde dehydrogenase (acetylating) / methylmalonate-semialdehyde dehydrogenase: mmsA.
* (Z)-But-2-ene-1,2,3-tricarboxylate <=> (2S,3R)-3-Hydroxybutane-1,2,3-tricarboxylate. (2S,3R)-3-Hydroxybutane-1,2,3-tricarboxylate <=> (Z)-But-2-ene-1,2,3-tricarboxylate + H2O (R04425, EC 4.2.1.99). Catalysed by aconitate hydratase A / 2-methylisocitrate dehydratase: acnA (BR0093).
* (2S,3R)-3-Hydroxybutane-1,2,3-tricarboxylate <=> Succinate. (2S,3R)-3-Hydroxybutane-1,2,3-tricarboxylate <=> Pyruvate + Succinate (R00409, EC 4.1.3.30). Catalysed by isocitrate/methylisocitrate lyase: aceA (BR1614).
* Propanoyl-CoA <=> Propionyladenylate. Propionyladenylate + CoA <=> AMP + Propanoyl-CoA (R00926, EC 6.2.1.1, 6.2.1.17). Catalysed by acetyl-CoA synthetase: BR1811, BRA0450; propionyl-CoA synthetase: prpE (BR1731).
* Propionyladenylate <=> Propanoate. ATP + Propanoate <=> Diphosphate + Propionyladenylate (R01354, EC 6.2.1.1, 6.2.1.17). Catalysed by acetyl-CoA synthetase: BR1811, BRA0450; propionyl-CoA synthetase: prpE.
* Thiamin diphosphate + 2-Oxobutanoate => 2-(alpha-Hydroxypropyl)thiamine diphosphate. 2-Oxobutanoate + Thiamin diphosphate <=> 2-(alpha-Hydroxypropyl)thiamine diphosphate + CO2 (R10996, EC 1.2.4.4). Catalysed by 2-oxoisovalerate dehydrogenase E1 component subunit alpha: BRA0524; 2-oxoisovalerate dehydrogenase E1 component subunit beta: BRA0525; 2-oxoisovalerate dehydrogenase E1 component: BRA0032.
* 2-(alpha-Hydroxypropyl)thiamine diphosphate + Enzyme N6-(lipoyl)lysine <=> Enzyme N6-(S-propyldihydrolipoyl)lysine + Thiamin diphosphate (R10997, EC 1.2.4.4). Catalysed by 2-oxoisovalerate dehydrogenase E1 component subunit alpha: BRA0524; 2-oxoisovalerate dehydrogenase E1 component subunit beta: BRA0525; 2-oxoisovalerate dehydrogenase E1 component: BRA0032.
* Enzyme N6-(S-propyldihydrolipoyl)lysine => Enzyme N6-(dihydrolipoyl)lysine + Propanoyl-CoA. Propanoyl-CoA + Enzyme N6-(dihydrolipoyl)lysine <=> CoA + Enzyme N6-(S-propyldihydrolipoyl)lysine (R10998, EC 2.3.1.168). Catalysed by 2-oxoisovalerate dehydrogenase E2 component (dihydrolipoyl transacylase): BRA0526.
* Enzyme N6-(dihydrolipoyl)lysine => Enzyme N6-(lipoyl)lysine. Enzyme N6-(dihydrolipoyl)lysine + NAD+ <=> Enzyme N6-(lipoyl)lysine + NADH + H+ (R07618, EC 1.8.1.4). Catalysed by dihydrolipoyl dehydrogenase: lpdA-1 (BR1126), lpdA-2 (BR1918), lpdA-3 (BRA0527).
* Propanoate <=> Propanoyl-CoA. Acetyl-CoA + Propanoate <=> Acetate + Propanoyl-CoA (R00928, EC 2.8.3.1). Catalysed by propionate CoA-transferase: BR2047.
* Propanoate <=> Propanoyl phosphate. ATP + Propanoate <=> ADP + Propanoyl phosphate (R01353, EC 2.7.2.1). Catalysed by acetate kinase: BRA0386.
* 3-Oxopropanoate <=> beta-Alanine. L-Alanine + 3-Oxopropanoate <=> Pyruvate + beta-Alanine (R00907, EC 2.6.1.18). Catalysed by beta-alanine--pyruvate transaminase: BRA0926.
* Acetyl-CoA => Malonyl-CoA. ATP + Acetyl-CoA + HCO3- <=> ADP + Orthophosphate + Malonyl-CoA (R00742, EC 6.4.1.2). Catalysed by acetyl-CoA carboxylase, biotin carboxylase subunit: accC (BR0906); acetyl-CoA carboxylase carboxyl transferase subunit alpha: accA (BR2032); acetyl-CoA carboxylase carboxyl transferase subunit beta: accD (BR2107); acetyl-CoA carboxylase biotin carboxyl carrier protein: accB (BR0907).
* (S)-Methylmalonate semialdehyde => Propanoyl-CoA. (S)-Methylmalonate semialdehyde + CoA + NAD+ <=> Propanoyl-CoA + CO2 + NADH + H+ (R00935, EC 1.2.1.27). Catalysed by malonate-semialdehyde dehydrogenase (acetylating) / methylmalonate-semialdehyde dehydrogenase: mmsA.
* Succinate <=> Succinyl-CoA. ATP + Succinate + CoA <=> ADP + Orthophosphate + Succinyl-CoA (R00405, EC 6.2.1.5). Catalysed by succinyl-CoA synthetase alpha subunit: sucD (BR1925); succinyl-CoA synthetase beta subunit: sucC (BR1926).
* Glycerone phosphate => Methylglyoxal. Glycerone phosphate <=> Methylglyoxal + Orthophosphate (R01016, EC 4.2.3.3). Catalysed by methylglyoxal synthase: mgsA (BRA1048).
* (S)-Lactate <=> Lactoyl-CoA. Lactoyl-CoA + Propanoate <=> (S)-Lactate + Propanoyl-CoA (R01449, EC 2.8.3.1). Catalysed by propionate CoA-transferase: BR2047.
